Nucleotides and nucleic acids in Bacillus anthracis str Ames
Subsystem of EMBL GEMs Bacillus anthracis str Ames, a genome-scale metabolic model of Bacillus anthracis str Ames. It holds 13 reactions and 8 genes.
The model file names no subsystems; reactions are grouped by the subsystem or pathway that their identifiers have in BiGG, VMH, KEGG or MetaCyc, so a group may be only a fragment of its pathway.

reaction | equation | compartment | EC | gene rule | PMID
3NUCLE1: 3  nucleotidase  3  AMP | H2O + 3'-AMP => Adenosine + Phosphate | cytosol | 3.1.3.6 | NP_846578.1 | -
3NUCLE2: 3  nucleotidase  3  UMP | H2O + 3'-UMP => Phosphate + Uridine | cytosol | 3.1.3.6 | NP_846578.1 | -
3NUCLE3: 3  nucleotidase  3  cMP | H2O + 3'-cmp => Cytidine + Phosphate | cytosol | 3.1.3.6 | NP_846578.1 | -
3NUCLE4: 3  nucleotidase  guanosine 3  phosphate | H2O + 3'-GMP => Guanosine + Phosphate | cytosol | 3.1.3.6 | NP_846578.1 | -
ADADir: Deoxycytidine kinase | ATP + Deoxycytidine => ADP + DCMP + H+ | cytosol | 2.7.1.145, 2.7.1.213, 2.7.1.74 | NP_842585.1 | -
DINSK: Deoxyinosine kinase | ATP + Deoxyinosine => ADP + DIMP | cytosol | - | NP_842586.1 | -
NADK1: NAD kinase  GTP | GTP + Nicotinamide adenine dinucleotide => GDP + H+ + Nicotinamide adenine dinucleotide phosphate | cytosol | 2.7.1.23 | NP_843688.1 | -
NADK2: NAD kinase  dATP | DATP + Nicotinamide adenine dinucleotide => DADP + H+ + Nicotinamide adenine dinucleotide phosphate | cytosol | 2.7.1.23 | NP_843688.1 | -
NADK3: NAD kinase  dGTP | DGTP + Nicotinamide adenine dinucleotide => DGDP + H+ + Nicotinamide adenine dinucleotide phosphate | cytosol | 2.7.1.23 | NP_843688.1 | -
NADK4: NAD kinase  dCTP | DCTP + Nicotinamide adenine dinucleotide => DCDP + H+ + Nicotinamide adenine dinucleotide phosphate | cytosol | 2.7.1.23 | NP_843688.1 | -
NADK5: NAD kinase  dTTP | DTTP + Nicotinamide adenine dinucleotide => DTDP + H+ + Nicotinamide adenine dinucleotide phosphate | cytosol | 2.7.1.23 | NP_843688.1 | -
PRFGS_1: Phosphoribosylformylglycinamidine synthase | ATP + N2-Formyl-N1-(5-phospho-D-ribosyl)glycinamide + L-Glutamine + H2O => ADP + 2-(Formamido)-N1-(5-phospho-D-ribosyl)acetamidine + L-Glutamate + 2 H+ + Phosphate | cytosol | 6.3.5.3 | NP_842842.1 and NP_842843.1 and NP_842844.1 | -
PRAIS_1: Phosphoribosylaminoimidazole synthetase | ATP + 2-(Formamido)-N1-(5-phospho-D-ribosyl)acetamidine => ADP + 5-amino-1-(5-phospho-D-ribosyl)imidazole + H+ + Phosphate | cytosol | 6.3.3.1 | NP_842846.1 | -